Organism: Pseudooceanicola marinus. Proteins placed by automatic annotation (unreviewed entries).

Sub-pathway: xanthine from guanine
Step 1 of 1: guanine deaminase (EC 3.5.4.3). Genes: guaD (PSM7751_03442, A0A1X7A069)
  guanine + H2O + H(+) = xanthine + NH4(+) [RHEA:14665]

Pathway: guanine degradation (purine metabolism) in Pseudooceanicola marinus.
